L-arginine biosynthesis in Vireo altiloquus

Class: Amino-acid biosynthesis. Proteins placed by automatic annotation (unreviewed entries).

Sub-pathway: L-arginine from L-ornithine and carbamoyl phosphate
Step 2 of 3: argininosuccinate synthase (EC 6.3.4.5). Genes: Ass1 (VIRALT_R09266, A0A7K5LG02)
  L-citrulline + L-aspartate + ATP = 2-(N(omega)-L-arginino)succinate + AMP + diphosphate + H(+) [RHEA:10932]
